Organism: Cenchrus purpureus
Source: MapMan bin assignment (PLAZA 5.0)

Genes assigned to this bin (1):
- GWHGAORA023584

MapMan bin: Cell cycle organisation > mitosis and meiosis > meiotic recombination > meiotic crossover > class I interference-sensitive crossover pathway > accessory protein (HEI10/ZIP3)
Identifier: 13.3.5.5.1.8
Parent bin: Cell cycle organisation > mitosis and meiosis > meiotic recombination > meiotic crossover > class I interference-sensitive crossover pathway
